Organism: Shigella sonnei Ss046. Proteins placed by automatic annotation (unreviewed entries).

Sub-pathway: L-leucine from 3-methyl-2-oxobutanoate
Step 4 of 4: branched-chain-amino-acid transaminase (EC 2.6.1.42). Genes: ilvE (SSON_3941, Q3YVJ4)
  L-leucine + 2-oxoglutarate = 4-methyl-2-oxopentanoate + L-glutamate [RHEA:18321]
  L-valine + 2-oxoglutarate = 3-methyl-2-oxobutanoate + L-glutamate [RHEA:24813]
  L-isoleucine + 2-oxoglutarate = (S)-3-methyl-2-oxopentanoate + L-glutamate [RHEA:24801]

Pathway: L-leucine biosynthesis (amino-acid biosynthesis) in Shigella sonnei Ss046.
